XMP biosynthesis via de novo pathway in Allomyces macrogynus ATCC 38327

Class: Purine metabolism. Proteins placed by automatic annotation (unreviewed entries).

Sub-pathway: XMP from IMP
Step 1 of 1: IMP dehydrogenase (EC 1.1.1.205). Genes: AMAG_02590 (A0A0L0S332), AMAG_06443 (A0A0L0SGJ0)
  IMP + NAD(+) + H2O = XMP + NADH + H(+) [RHEA:11708]
